# Methane metabolism - Aquimarina besae
KEGG pathway abez00680
Organism: Aquimarina besae (Prokaryotes > Bacteria > Bacteroidota > Aquimarina)
Projected from a reference pathway through KEGG orthologs, so not all of it need apply to this organism.
Only part of this genome's gene assignments is listed here.
Class: Metabolism > Energy metabolism

[Formaldehyde assimilation, xylulose monophosphate pathway (module M00344, partly present)]
1. Formaldehyde => Glycerone. Reaction R01440.
2. Glycerone => Glycerone phosphate. Reaction R01011.
3. Glycerone phosphate <=> D-Fructose 1,6-bisphosphate. D-Fructose 1,6-bisphosphate <=> Glycerone phosphate + D-Glyceraldehyde 3-phosphate (R01068, EC 4.1.2.13). Catalysed by fructose-bisphosphate aldolase, class II: fbaA (ACE94K_08750).
4. D-Fructose 1,6-bisphosphate => D-Fructose 6-phosphate. D-Fructose 1,6-bisphosphate + H2O <=> D-Fructose 6-phosphate + Orthophosphate (R00762, EC 3.1.3.11). Catalysed by fructose-1,6-bisphosphatase I: fbp (ACE94K_05440).

[Further reactions]
- Glycine => L-Serine. 5,10-Methylenetetrahydrofolate + Glycine + H2O <=> Tetrahydrofolate + L-Serine (R00945, EC 2.1.2.1). Catalysed by glycine hydroxymethyltransferase: glyA (ACE94K_13335).
- 2-Phospho-D-glycerate <=> Phosphoenolpyruvate. 2-Phospho-D-glycerate <=> Phosphoenolpyruvate + H2O (R00658, EC 4.2.1.11). Catalysed by enolase 1/2/3: eno (ACE94K_21995).
- Oxaloacetate => (S)-Malate. (S)-Malate + NAD+ <=> Oxaloacetate + NADH + H+ (R00342, EC 1.1.1.37). Catalysed by malate dehydrogenase: mdh (ACE94K_09320).
- Acetyl phosphate <=> Acetyl-CoA. Acetyl-CoA + Orthophosphate <=> CoA + Acetyl phosphate (R00230, EC 2.3.1.8). Catalysed by phosphate acetyltransferase: pta (ACE94K_18880).
- Acetate <=> Acetyl-CoA. ATP + Acetate + CoA <=> AMP + Diphosphate + Acetyl-CoA (R00235, EC 6.2.1.1). Catalysed by acetyl-CoA synthetase: acs (ACE94K_18635).
- (2R)-3-Sulfolactate => 3-Sulfopyruvate. (2R)-3-Sulfolactate + NAD+ <=> 3-Sulfopyruvate + NADH + H+ (R07136, EC 1.1.1.37). Catalysed by malate dehydrogenase: mdh.
- D-Fructose 6-phosphate => D-Fructose 1,6-bisphosphate. ATP + D-Fructose 6-phosphate <=> ADP + D-Fructose 1,6-bisphosphate (R00756, EC 2.7.1.11). Catalysed by 6-phosphofructokinase 1: pfkA (ACE94K_17415), pfkA (ACE94K_19555).
- 3-Phosphonooxypyruvate => O-Phospho-L-serine. O-Phospho-L-serine + 2-Oxoglutarate <=> 3-Phosphonooxypyruvate + L-Glutamate (R04173, EC 2.6.1.52). Catalysed by phosphoserine aminotransferase: serC (ACE94K_13960).
- L-Serine => 5,10-Methylenetetrahydromethanopterin. L-Serine + 5,6,7,8-Tetrahydromethanopterin <=> 5,10-Methylenetetrahydromethanopterin + Glycine + H2O (R09099, EC 2.1.2.1). Catalysed by glycine hydroxymethyltransferase: glyA.
- 2-Phospho-D-glycerate <=> 3-Phospho-D-glycerate (R01518, EC 5.4.2.12). Catalysed by 2,3-bisphosphoglycerate-independent phosphoglycerate mutase: gpmI (ACE94K_08975).
